Glycerol degradation via glycerol kinase pathway in Rhodopirellula bahusiensis

Class: Polyol metabolism. Proteins placed by automatic annotation (unreviewed entries).

Sub-pathway: sn-glycerol 3-phosphate from glycerol
Step 1 of 1: glycerol kinase (EC 2.7.1.30). Genes: glpK (CEE69_17505, A0A2G1W4X5)
  glycerol + ATP = sn-glycerol 3-phosphate + ADP + H(+) [RHEA:21644]
